7-cyano-7-deazaguanine biosynthesis in Paraliobacillus ryukyuensis

Class: Purine metabolism. Proteins placed by automatic annotation (unreviewed entries).

Member: 7-cyano-7-deazaguanine synthase (EC 6.3.4.20). Genes: queC (DES48_10945, A0A366E191)
  7-carboxy-7-carbaguanine + NH4(+) + 2 ATP = 7-cyano-7-carbaguanine + 2 AMP + 2 diphosphate + 2 H(+) [RHEA:27982]
